GDP-L-fucose biosynthesis via de novo pathway in Methylocystis heyeri

Class: Nucleotide-sugar biosynthesis. Proteins placed by automatic annotation (unreviewed entries).

Sub-pathway: GDP-L-fucose from GDP-alpha-D-mannose
Step 2 of 2: GDP-L-fucose synthase (EC 1.1.1.271). Genes: fcl (H2LOC_013095, A0A6B8KJ24)
  GDP-beta-L-fucose + NADP(+) = GDP-4-dehydro-alpha-D-rhamnose + NADPH + H(+) [RHEA:18885]
